Na+-translocating Fd:NADH oxidoreductase in Aerosticca soli Dysh456

Genome GCF_003967035.1 (Gammaproteobacteria); 1 of 6 orthologous groups present.

- RnfB, Na+-translocating ferredoxin:NAD+ oxidoreductase RNF, RnfB subunit (COG2878; EC 7.2.1.2): ALSL_RS05115 (WP_126537068.1, 203 aa)
  2 reduced [2Fe-2S]-[ferredoxin] + Na(+)(in) + NAD(+) + H(+) = 2 oxidized [2Fe-2S]-[ferredoxin] + Na(+)(out) + NADH
Not found in this genome: RnfA (COG4657), RnfC (COG4656), RnfD (COG4658), RnfE (COG4660), RnfG (COG4659)
